# Glutathione metabolism - Deinococcus radiophilus
KEGG pathway drd00480
Organism: Deinococcus radiophilus (Prokaryotes > Bacteria > Deinococcota > Deinococcus)
Genes are placed on KEGG's reference pathway by orthology. The organism may not use every step.
Class: Metabolism > Metabolism of other amino acids

## Reactions
- NADP+ => NADPH. Isocitrate + NADP+ <=> 2-Oxoglutarate + CO2 + NADPH + H+ (R00267, EC 1.1.1.42). Catalysed by isocitrate dehydrogenase: icd (LMT64_00830).
- NADP+ => NADPH. 6-Phospho-D-gluconate + NADP+ <=> D-Ribulose 5-phosphate + CO2 + NADPH + H+ (R01528, EC 1.1.1.44). Catalysed by 6-phosphogluconate dehydrogenase: gnd (LMT64_01960).
- NADP+ => NADPH. beta-D-Glucose 6-phosphate + NADP+ <=> D-Glucono-1,5-lactone 6-phosphate + NADPH + H+ (R02736, EC 1.1.1.363, 1.1.1.49). Catalysed by glucose-6-phosphate 1-dehydrogenase: zwf (LMT64_01965).
